# Sulfur relay system - Chromohalobacter israelensis
KEGG pathway csa04122
Organism: Chromohalobacter israelensis (Prokaryotes > Bacteria > other Gammaproteobacteria > Chromohalobacter)
Genes are placed on KEGG's reference pathway by orthology. The organism may not use every step.
Class: Genetic Information Processing > Folding, sorting and degradation

Interactions and regulation (reference wiring, genes placed by orthology):
Csal_2848 [iscS] activates Csal_2528 [TST].
Csal_2848 [iscS] activates Csal_2411 [tusA]/Csal_2819 [tusA].
Csal_2411 [tusA]/Csal_2819 [tusA] activates Csal_1925 [tusD].
Csal_1925 [tusD] activates Csal_1924 [tusC] and Csal_1922 [tusE].
Csal_1922 [tusE] activates Csal_2444 [mnmA] by binding.
Csal_2848 [iscS] activates Csal_1532 [moeB].
Csal_1923 [tusB] activates Csal_1924 [tusC].
Csal_2848 [iscS] activates Csal_2118 [thiI].

Genes:
Csal_2848: cysteine desulfurase IscS [K04487; EC 2.8.1.7]
Csal_2528: thiosulfate sulfurtransferase [K01011; EC 2.8.1.1, 2.8.1.2]
Csal_2411: SirA-like protein [K04085; EC 2.8.1.-]
Csal_2819: SirA-like protein [K04085; EC 2.8.1.-]
Csal_1923: putative uncharacterized protein involved in oxidation of intracellular sulfur [K07237]
Csal_1924: DsrE-like protein [K07236]
Csal_1925: DsrE-like protein [K07235; EC 2.8.1.-]
[EC:2.8.1.-]
Csal_1922: DsrC-like protein [K11179; EC 2.8.1.-]
Csal_2444: tRNA (5-methylaminomethyl-2-thiouridylate)-methyltransferase [K00566; EC 2.8.1.13]
Csal_2077: molybdopterin synthase subunit MoaE [K03635; EC 2.8.1.12]
Csal_2076: GTP cyclohydrolase subunit MoaA [K03639; EC 4.1.99.22]
Csal_1532: UBA/THIF-type NAD/FAD binding fold protein [K21029; EC 2.7.7.80]
Csal_2078: GTP cyclohydrolase subunit MoaC [K03637; EC 4.6.1.17]
Csal_1919: molybdopterin binding protein [K03638; EC 2.7.7.75]
Csal_2118: [ThiS-adenylate] sulfurtransferase [K03151; EC 2.8.1.4]
Csal_3147: sulfur carrier protein ThiS [K03154]
